MapMan bin: Cytoskeleton organisation > cytoskeleton-plasma membrane-cell wall interface > microtubule - plasma membrane linkage regulator (IQD13)
Species: Coffea canephora
Database: MapMan bin assignment (PLAZA 5.0)
Identifier: 20.6.2
Parent bin: Cytoskeleton organisation > cytoskeleton-plasma membrane-cell wall interface

Genes assigned to this bin (1):
- Cc03_g14180
